superpathway of guanosine nucleotides degradation (plants)

Organism: Arabidopsis halleri
Source: AhalleriCyc enzyme list, placed on PMN pathways by enzyme name (computationally predicted pathway/genome database)

Identifier: PWY-6595
Pathway class: Guanosine Nucleotide Degradation
Part of: purine nucleotides degradation I (plants)
Sub-pathways: guanosine nucleotides degradation II; guanosine nucleotides degradation I
Linked pathways: urate -> urate conversion to allantoin I
Evidence in the reference record: curator inference

Summary (from the reference record of this pathway):
In most plants, purine nucleotides are completely degraded to CO2 and ammonia via the ureides (S)-(+)-allantoin and allantoate. This degradation proceeds via the intermediates xanthine and urate. The initial step of GMP degradation is the conversion of GMP to guanosine, which can be degraded to xanthine in two ways (via guanine or xanthosine) depending on the order in which a deaminase and a nucleosidase act. Studies in tea leaves and cultured Catharanthus roseus cells showed that guanosine deaminase activity was much higher than that of guanine deaminase. It indicates the degradation pathway of GMP via xanthosine is likely to be the major route in this plant. However, the guanosine deaminase enzymatic activity has not been reported from other sources. Regardless of the exact steps leading to its formation, xanthine is converted to urate by xanthine dehydrogenase [PMID 14726515], and the latter is converted to (S)-(+)-allantoin as described in urate conversion to allantoin I. The plant pathway is very similar to that found in mammals. However, mammals do not have the enzyme guanosine deaminase (EC 3.5.4.15) [PMID 14725335] (see purine nucleotides degradation II (aerobic)).

Reaction steps:
[guanosine nucleotides degradation II]
1. GMP + H2O => guanosine + phosphate (EC 3.1.3.5; RXN-7609)
   no enzyme is linked to this step in the database
2. guanosine + H2O => D-ribofuranose + guanine (EC 3.2.2.1; RXN0-366)
   no enzyme is linked to this step in the database
3. H+ + H2O + guanine => xanthine + ammonium (EC 3.5.4.3; GUANINE-DEAMINASE-RXN)
   enzyme: guanine deaminase, encoded by Ah6G30760, Ah3G02710
4. xanthine + NAD+ + H2O <=> urate + NADH + H+ (EC 1.17.1.4; RXN0-901)
   enzyme: xanthine:NAD+ oxidoreductase, encoded by Ah6G42030, Ah7G00700, Ah7G04100, Ah7G04080, Ah7G04090, Ah23U00150
[guanosine nucleotides degradation I]
5. H+ + H2O + guanosine => ammonium + xanthosine (EC 3.5.4.15; GUANOSINE-DEAMINASE-RXN)
   no enzyme is linked to this step in the database
   follows step 1
6. xanthosine + H2O => D-ribofuranose + xanthine (EC 3.2.2.1; RXN0-363)
   no enzyme is linked to this step in the database

Genes (8): Ah6G30760, Ah3G02710, Ah6G42030, Ah7G00700, Ah7G04100, Ah7G04080, Ah7G04090, Ah23U00150
